Organism: Pipra filicauda. Proteins placed by automatic annotation (unreviewed entries).

Member: N-acylneuraminate cytidylyltransferase (EC 2.7.7.43). Genes: CMAS (A0A6J2H594)
  an N-acylneuraminate + CTP = a CMP-N-acyl-beta-neuraminate + diphosphate [RHEA:11344]

Pathway: N-acetylneuraminate metabolism (amino-sugar metabolism) in Pipra filicauda.
